Pyrimidine metabolism - Sulfolobales archaeon HS-7
KEGG pathway sahs00240
Organism: Sulfolobales archaeon HS-7 (Prokaryotes > Archaea > Thermoproteota > unclassified Sulfolobales)
Projected from a reference pathway through KEGG orthologs, so not all of it need apply to this organism.
Class: Metabolism > Nucleotide metabolism

De novo pyrimidine biosynthesis, glutamine (+ PRPP) => UMP (module M00051, complete in this genome):
1. L-Glutamine => Carbamoyl phosphate. 2 ATP + L-Glutamine + HCO3- + H2O <=> 2 ADP + Orthophosphate + L-Glutamate + Carbamoyl phosphate (R00575, EC 6.3.5.5). Catalysed by carbamoyl-phosphate synthase large subunit: HS7_08420; carbamoyl-phosphate synthase small subunit: HS7_08430.
2. Carbamoyl phosphate => N-Carbamoyl-L-aspartate. Carbamoyl phosphate + L-Aspartate <=> Orthophosphate + N-Carbamoyl-L-aspartate (R01397, EC 2.1.3.2). Catalysed by aspartate carbamoyltransferase catalytic subunit: HS7_09390; aspartate carbamoyltransferase regulatory subunit: HS7_09400.
3. N-Carbamoyl-L-aspartate <=> (S)-Dihydroorotate. (S)-Dihydroorotate + H2O <=> N-Carbamoyl-L-aspartate (R01993, EC 3.5.2.3). Catalysed by dihydroorotase: pyrC (HS7_09420).
4. (S)-Dihydroorotate <=> Orotate. (S)-Dihydroorotate + Fumarate <=> Orotate + Succinate (R01867, EC 1.3.98.1). Catalysed by dihydroorotate dehydrogenase (fumarate): HS7_09430.
5. Orotate + 5-Phospho-alpha-D-ribose 1-diphosphate <=> Orotidine 5'-phosphate. Orotidine 5'-phosphate + Diphosphate <=> Orotate + 5-Phospho-alpha-D-ribose 1-diphosphate (R01870, EC 2.4.2.10). Catalysed by orotate phosphoribosyltransferase: HS7_09380.
6. Orotidine 5'-phosphate => UMP. Orotidine 5'-phosphate <=> UMP + CO2 (R00965, EC 4.1.1.23). Catalysed by orotidine-5'-phosphate decarboxylase: HS7_09370.

Pyrimidine ribonucleotide biosynthesis, UMP => UDP/UTP,CDP/CTP (module M00052, complete in this genome):
1. UMP <=> UDP. ATP + UMP <=> ADP + UDP (R00158, EC 2.7.4.22). Catalysed by uridylate kinase: HS7_07170.
2. UDP <=> UTP. ATP + UDP <=> ADP + UTP (R00156, EC 2.7.4.6). Catalysed by nucleoside-diphosphate kinase: HS7_06790.
3. UTP => CTP. ATP + UTP + Ammonia <=> ADP + Orthophosphate + CTP (R00571, EC 6.3.4.2). Catalysed by CTP synthase: pyrG (HS7_20920). Alternatively: ATP + UTP + L-Glutamine + H2O <=> ADP + Orthophosphate + CTP + L-Glutamate (R00573, EC 6.3.4.2). Catalysed by CTP synthase: pyrG.
4. CTP <=> CDP. ATP + CDP <=> ADP + CTP (R00570, EC 2.7.4.6). Catalysed by nucleoside-diphosphate kinase: HS7_06790.

Pyrimidine deoxyribonucleotide biosynthesis, UDP => dTTP (module M00938, partly present):
1. UDP => dUDP. dUDP + Thioredoxin disulfide + H2O <=> Thioredoxin + UDP (R02018, EC 1.17.4.1). Catalysed by ribonucleoside-diphosphate reductase alpha chain: HS7_20210.
2. dUDP <=> dUTP. ATP + dUDP <=> ADP + dUTP (R02331, EC 2.7.4.6). Catalysed by nucleoside-diphosphate kinase: HS7_06790.
3. dUTP => dUMP. Reaction R02100. No gene is listed for this step.
4. dUMP => dTMP. 5,10-Methylenetetrahydrofolate + dUMP + NADPH + H+ <=> Tetrahydrofolate + dTMP + NADP+ (R06613, EC 2.1.1.148). Catalysed by thymidylate synthase (FAD): HS7_07570.
5. dTMP => dTDP. ATP + dTMP <=> ADP + dTDP (R02094, EC 2.7.4.9). Catalysed by dTMP kinase: HS7_18330.
6. dTDP <=> dTTP. ATP + dTDP <=> ADP + dTTP (R02093, EC 2.7.4.6). Catalysed by nucleoside-diphosphate kinase: HS7_06790.

Deoxyribonucleotide biosynthesis, ADP/GDP/CDP/UDP => dATP/dGTP/dCTP/dUTP (module M00053, partly present):
1. ADP => dADP. dADP + Thioredoxin disulfide + H2O <=> Thioredoxin + ADP (R02017, EC 1.17.4.1). Catalysed by ribonucleoside-diphosphate reductase alpha chain: HS7_20210.
2. dADP => dATP. ATP + dADP <=> ADP + dATP (R01137, EC 2.7.4.6). Catalysed by nucleoside-diphosphate kinase: HS7_06790.
3. New starting compound: GDP => dGDP. dGDP + Thioredoxin disulfide + H2O <=> GDP + Thioredoxin (R02019, EC 1.17.4.1). Catalysed by ribonucleoside-diphosphate reductase alpha chain: HS7_20210.
4. dGDP => dGTP. ATP + dGDP <=> ADP + dGTP (R01857, EC 2.7.4.6). Catalysed by nucleoside-diphosphate kinase: HS7_06790.
5. New starting compound: CDP => dCDP. dCDP + Thioredoxin disulfide + H2O <=> Thioredoxin + CDP (R02024, EC 1.17.4.1). Catalysed by ribonucleoside-diphosphate reductase alpha chain: HS7_20210.
6. dCDP <=> dCTP. ATP + dCDP <=> ADP + dCTP (R02326, EC 2.7.4.6). Catalysed by nucleoside-diphosphate kinase: HS7_06790.
7. New starting compound: UDP => dUDP. Reaction R02018 (HS7_20210), as in step 1 of module M00938.
8. dUDP <=> dUTP. Reaction R02331 (HS7_06790), as in step 2 of module M00938.

Further reactions:
Uracil => UMP. UMP + Diphosphate <=> Uracil + 5-Phospho-alpha-D-ribose 1-diphosphate (R00966, EC 2.4.2.9). Catalysed by uracil phosphoribosyltransferase: HS7_06810.
dUMP => dUDP. ATP + dUMP <=> ADP + dUDP (R02098, EC 2.7.4.9). Catalysed by dTMP kinase: HS7_18330.
CMP <=> CDP. ATP + CMP <=> ADP + CDP (R00512, EC 2.7.4.25). Catalysed by CMP/dCMP kinase: HS7_05930.
dCMP <=> dCDP. ATP + dCMP <=> ADP + dCDP (R01665, EC 2.7.4.25). Catalysed by CMP/dCMP kinase: HS7_05930.
2'-Deoxy-5-hydroxymethylcytidine-5'-diphosphate => 2'-Deoxy-5-hydroxymethylcytidine-5'-triphosphate. 2'-Deoxy-5-hydroxymethylcytidine-5'-diphosphate + ATP <=> 2'-Deoxy-5-hydroxymethylcytidine-5'-triphosphate + ADP (R00139, EC 2.7.4.6). Catalysed by nucleoside-diphosphate kinase: HS7_06790.
Deoxycytidine => Deoxyuridine. Deoxycytidine + H2O <=> Deoxyuridine + Ammonia (R02485, EC 3.5.4.5). Catalysed by cytidine deaminase: cdd (HS7_06820).
dCTP => dUTP. dCTP + H2O <=> dUTP + Ammonia (R02325, EC 3.5.4.13). Catalysed by dCTP deaminase: HS7_18250.
Cytidine => Uridine. Cytidine + H2O <=> Uridine + Ammonia (R01878, EC 3.5.4.5). Catalysed by cytidine deaminase: cdd.

Modules complete in this genome:
De novo pyrimidine biosynthesis, glutamine (+ PRPP) => UMP (M00051)
Pyrimidine ribonucleotide biosynthesis, UMP => UDP/UTP,CDP/CTP (M00052)
